Protein translocation > chloroplast > inner envelope TIC translocation system > AAA-ATPase motor complex > FtsH12-FtsHi subcomplex
Lolium perenne, MapMan bin assignment (PLAZA 5.0)

Identifier: 23.1.3.4.1
Parent bin: Protein translocation > chloroplast > inner envelope TIC translocation system > AAA-ATPase motor complex
Child terms with annotated genes: Protein translocation > chloroplast > inner envelope TIC translocation system > AAA-ATPase motor complex > FtsH12-FtsHi subcomplex > component FtsHi (1)

Protein translocation > chloroplast > inner envelope TIC translocation system > AAA-ATPase motor complex > FtsH12-FtsHi subcomplex > component FtsHi (1):
- V3.Lp_chr2_0G15508
